Fatty acid biosynthesis in Encephalitozoon intestinalis (strain ATCC 50506)
Subsystem of Path2Models BMID000000142377, a genome-scale metabolic model of Encephalitozoon intestinalis (strain ATCC 50506). It holds 3 reactions and 3 genes.
The model assigns no subsystems; reactions are grouped by the KEGG pathway of their KEGG reaction, so a group may be only a fragment of its pathway. Arrows are two-way because the pipeline did not curate directions.

- diphosphate(3-) + AMP + palmitoyl-CoA ⇌ palmitate + CoA + ATP in the intracellular. Palmitate:CoA ligase (AMP-forming) (EC 6.2.1.12, 6.2.1.3), encoded by Eint_100850.
- H(+) + 3-Oxostearoyl-[acp] + NADPH ⇌ 3-Hydroxyoctadecanoyl-[acp] + NADP(+) in the intracellular. R07763 (EC 1.1.1.100), encoded by Eint_081150.
- H2O + (2E)-Octadecenoyl-[acp] ⇌ 3-Hydroxyoctadecanoyl-[acp] in the intracellular. R07764 (EC 4.2.1.134), encoded by Eint_051490.

Genes: Eint_100850, Eint_081150, Eint_051490